Pathway: Tyrosine metabolism - Fulvivirga lutea
KEGG pathway fuv00350
Organism: Fulvivirga lutea (Prokaryotes > Bacteria > Bacteroidota > Fulvivirga)
Derived from the reference map by orthology, which does not show that the pathway is active here.
Class: Metabolism > Amino acid metabolism

## Tyrosine degradation, tyrosine => homogentisate (module M00044, partly present)
1) L-Tyrosine <=> 3-(4-Hydroxyphenyl)pyruvate. L-Tyrosine + 2-Oxoglutarate <=> 3-(4-Hydroxyphenyl)pyruvate + L-Glutamate (R00734, EC 2.6.1.1, 2.6.1.9). Catalysed by aspartate aminotransferase: JR347_01705; histidinol-phosphate aminotransferase: hisC (JR347_11245).
2) 3-(4-Hydroxyphenyl)pyruvate => Homogentisate. 3-(4-Hydroxyphenyl)pyruvate + Oxygen <=> Homogentisate + CO2 (R02521, EC 1.13.11.27). Catalysed by 4-hydroxyphenylpyruvate dioxygenase: hppD (JR347_14410).
3) Homogentisate => 4-Maleylacetoacetate. Homogentisate + Oxygen <=> 4-Maleylacetoacetate (R02519, EC 1.13.11.5). Catalysed by homogentisate 1,2-dioxygenase: JR347_02210.
4) 4-Maleylacetoacetate => 4-Fumarylacetoacetate. Reaction R03181. No gene is listed for this step.
5) 4-Fumarylacetoacetate => Acetoacetate + Fumarate. Acetoacetate + Fumarate <=> 4-Fumarylacetoacetate + H2O (R01364, EC 3.7.1.2). Catalysed by fumarylacetoacetase: fahA (JR347_08465).

## Further reactions
5-Carboxymethyl-2-hydroxymuconate <=> 5-Carboxy-2-oxohept-3-enedioate (R04379, EC 5.3.3.10). Catalysed by 5-carboxymethyl-2-hydroxymuconate isomerase: JR347_06910, JR347_06955.
L-Tyrosine => Tyramine. L-Tyrosine <=> Tyramine + CO2 (R00736, EC 4.1.1.25). Catalysed by tyrosine decarboxylase / aspartate 1-decarboxylase: JR347_05650.
Succinate semialdehyde => Succinate. Succinate semialdehyde + NAD+ + H2O <=> Succinate + NADH + H+ (R00713, EC 1.2.1.16). Catalysed by succinate-semialdehyde dehydrogenase / glutarate-semialdehyde dehydrogenase: JR347_10925.
Succinate semialdehyde => Succinate. Succinate semialdehyde + NADP+ + H2O <=> Succinate + NADPH + H+ (R00714, EC 1.2.1.16, 1.2.1.79). Catalysed by succinate-semialdehyde dehydrogenase / glutarate-semialdehyde dehydrogenase: JR347_10925.
